Organism: Ketobacter alkanivorans GI5, genome GCF_002863865.1 (Gammaproteobacteria); 7 of 12 orthologous groups of one pathway present.

- CpaB, Flp/Tad pilus assembly protein CpaB/RcpC (COG3745): Kalk_RS02030 (WP_101892620.1, 270 aa)
- CpaC, Flp/Tad pilus assembly secretin CpaC/RcpA (COG4964): Kalk_RS02025 (WP_101892619.1, 424 aa)
- CpaF, Flp/Tad pilus assembly ATPase CpaF/TadA (COG4962): Kalk_RS02020 (WP_101892618.1, 553 aa)
- TadB, Flp/Tad pilus assembly platform protein TadB (COG4965): Kalk_RS02015 (WP_101892617.1, 291 aa)
- TadC, Flp/Tad pilus assembly platform protein TadC (COG2064): Kalk_RS02010 (WP_101892616.1, 308 aa)
- TadD, Flp/Tad pilus assembly pilotin TadD, contains TPR repeats (COG5010): Kalk_RS00230 (WP_101892306.1, 873 aa), Kalk_RS11320 (WP_101894354.1, 386 aa), Kalk_RS17065 (WP_101895401.1, 577 aa)
- TadE, Flp/Tad pilus assembly protein TadE/TadG (TadG includes C-terminal von Willebrand factor A (vWFA) domain) (COG4961): Kalk_RS01985 (WP_101892611.1, 217 aa)
Not found in this genome: CpaA (COG4960), CpaE (COG4963), Flp (COG3847), RcpB (COG6008), TadF (COG6007)

Pathway or system: Flp/Tad pili.
